Organism: Tessaracoccus lapidicaptus. Proteins placed by automatic annotation (unreviewed entries).

Other members. Genes: efp (BCR15_03120, A0A1C0AND9)

Pathway: polypeptide chain elongation (protein biosynthesis) in Tessaracoccus lapidicaptus.
